L-cysteine biosynthesis in Sphaerobacter thermophilus DSM 20745

Class: Amino-acid biosynthesis. Proteins placed by automatic annotation (unreviewed entries).

Sub-pathway: L-cysteine from L-serine
Step 2 of 2: cysteine synthase (EC 2.5.1.47); cystathionine beta-synthase (EC 4.2.1.22). Genes: Sthe_2024 (D1C5Q2)
  O-acetyl-L-serine + hydrogen sulfide = L-cysteine + acetate [RHEA:14829]
  L-homocysteine + L-serine = L,L-cystathionine + H2O [RHEA:10112]
